Organism: Metabacillus litoralis. Proteins placed by automatic annotation (unreviewed entries).

Sub-pathway: 1,4-dihydroxy-2-naphthoate from chorismate
Step 1 of 7: isochorismate synthase (EC 5.4.4.2). Genes: menF (A6K24_14525, A0A179T5Y2), menF (FS935_22160, A0A5C6VE36)
  chorismate = isochorismate [RHEA:18985]
Step 2 of 7: 2-succinyl-5-enolpyruvyl-6-hydroxy-3-cyclohexene-1-carboxylic-acid synthase (EC 2.2.1.9). Genes: menD (A6K24_14530, A0A179T6A7), menD (FS935_22165, A0A5C6V8F4)
  isochorismate + 2-oxoglutarate + H(+) = 5-enolpyruvoyl-6-hydroxy-2-succinyl-cyclohex-3-ene-1-carboxylate + CO2 [RHEA:25593]
Step 3 of 7: 2-succinyl-6-hydroxy-2,4-cyclohexadiene-1-carboxylate synthase (EC 4.2.99.20). Genes: menH (A6K24_14535, A0A179T5U0), menH (FS935_22170, A0A5C6V9B6)
  5-enolpyruvoyl-6-hydroxy-2-succinyl-cyclohex-3-ene-1-carboxylate = (1R,6R)-6-hydroxy-2-succinyl-cyclohexa-2,4-diene-1-carboxylate + pyruvate [RHEA:25597]
Step 4 of 7: o-succinylbenzoate synthase (EC 4.2.1.113). Genes: menC (A6K24_14550, A0A179T8H4), menC (FS935_22185, A0A5C6V7U2)
  (1R,6R)-6-hydroxy-2-succinyl-cyclohexa-2,4-diene-1-carboxylate = 2-succinylbenzoate + H2O [RHEA:10196]
Step 5 of 7: o-succinylbenzoate--CoA ligase (EC 6.2.1.26). Genes: menE (A6K24_14545, A0A179T8H5), menE (FS935_22180, A0A5C6V7S9)
  2-succinylbenzoate + ATP + CoA = 2-succinylbenzoyl-CoA + AMP + diphosphate [RHEA:17009]
Step 6 of 7: 1,4-dihydroxy-2-naphthoyl-CoA synthase (EC 4.1.3.36). Genes: menB (A6K24_14540, A0A179T4L6), menB (FS935_22175, A0A5C6VA12)
  2-succinylbenzoyl-CoA + H(+) = 1,4-dihydroxy-2-naphthoyl-CoA + H2O [RHEA:26562]

Pathway: 1,4-dihydroxy-2-naphthoate biosynthesis (quinol/quinone metabolism) in Metabacillus litoralis.
